Molybdopterin biosynthesis in Nocardioides marinisabuli

Class: Cofactor biosynthesis. Proteins placed by automatic annotation (unreviewed entries).

Member: molybdopterin molybdotransferase (EC 2.10.1.1). Genes: BKA08_000666 (A0A7Y9EYP3)
  adenylyl-molybdopterin + molybdate = Mo-molybdopterin + AMP + H(+) [RHEA:35047]
Member: GTP 3',8-cyclase (EC 4.1.99.22). Genes: moaA (BKA08_003356, A0A7Y9F461)
  GTP + AH2 + S-adenosyl-L-methionine = (8S)-3',8-cyclo-7,8-dihydroguanosine 5'-triphosphate + 5'-deoxyadenosine + L-methionine + A + H(+) [RHEA:49576]
Member: cyclic pyranopterin monophosphate synthase (EC 4.6.1.17). Genes: moaC (BKA08_000665, A0A7Y9EYP9)
  (8S)-3',8-cyclo-7,8-dihydroguanosine 5'-triphosphate = cyclic pyranopterin phosphate + diphosphate [RHEA:49580]
Other members. Genes: BKA08_000664 (A0A7Y9EZ69)
